Organism: Orlajensenia leifsoniae. Proteins placed by automatic annotation (unreviewed entries).

Sub-pathway: isopentenyl diphosphate from 1-deoxy-D-xylulose 5-phosphate
Step 1 of 6: 1-deoxy-D-xylulose-5-phosphate reductoisomerase (EC 1.1.1.267). Genes: dxr (E4M00_13595, A0A4Y9QVT5)
  2-C-methyl-D-erythritol 4-phosphate + NADP(+) = 1-deoxy-D-xylulose 5-phosphate + NADPH + H(+) [RHEA:13717]
Step 2 of 6: 2-C-methyl-D-erythritol 4-phosphate cytidylyltransferase (EC 2.7.7.60). Genes: ispD (E4M00_14385, A0A4Y9QZ89)
  2-C-methyl-D-erythritol 4-phosphate + CTP + H(+) = 4-CDP-2-C-methyl-D-erythritol + diphosphate [RHEA:13429]
Step 3 of 6: 4-(cytidine 5'-diphospho)-2-C-methyl-D-erythritol kinase (EC 2.7.1.148). Genes: ispE (E4M00_00095, A0A4Y9R686)
  4-CDP-2-C-methyl-D-erythritol + ATP = 4-CDP-2-C-methyl-D-erythritol 2-phosphate + ADP + H(+) [RHEA:18437]
Step 4 of 6: 2-C-methyl-D-erythritol 2,4-cyclodiphosphate synthase (EC 4.6.1.12); 2-C-methyl-D-erythritol 4-phosphate cytidylyltransferase (EC 2.7.7.60). Genes: ispDF (E4M00_01860, A0A4Y9R6P4)
  4-CDP-2-C-methyl-D-erythritol 2-phosphate = 2-C-methyl-D-erythritol 2,4-cyclic diphosphate + CMP [RHEA:23864]
  2-C-methyl-D-erythritol 4-phosphate + CTP + H(+) = 4-CDP-2-C-methyl-D-erythritol + diphosphate [RHEA:13429]
Step 5 of 6: (E)-4-hydroxy-3-methylbut-2-enyl-diphosphate synthase (flavodoxin) (EC 1.17.7.3). Genes: ispG (E4M00_13560, A0A4Y9QXW4)
  (2E)-4-hydroxy-3-methylbut-2-enyl diphosphate + oxidized [flavodoxin] + H2O + 2 H(+) = 2-C-methyl-D-erythritol 2,4-cyclic diphosphate + reduced [flavodoxin] [RHEA:43604]
Step 6 of 6: 4-hydroxy-3-methylbut-2-enyl diphosphate reductase (EC 1.17.7.4). Genes: ispH (E4M00_17375, A0A4Y9QPI2)
  dimethylallyl diphosphate + 2 oxidized [2Fe-2S]-[ferredoxin] + H2O = (2E)-4-hydroxy-3-methylbut-2-enyl diphosphate + 2 reduced [2Fe-2S]-[ferredoxin] + 2 H(+) [RHEA:24825]
  isopentenyl diphosphate + 2 oxidized [2Fe-2S]-[ferredoxin] + H2O = (2E)-4-hydroxy-3-methylbut-2-enyl diphosphate + 2 reduced [2Fe-2S]-[ferredoxin] + 2 H(+) [RHEA:24488]

Pathway: isopentenyl diphosphate biosynthesis via DXP pathway (isoprenoid biosynthesis) in Orlajensenia leifsoniae.
